One subsystem of EMBL GEMs Streptomyces wuyuanensis CGMCC 4 7042, a genome-scale metabolic model of Streptomyces wuyuanensis CGMCC 4 7042: 97 reactions and 93 genes.
The model file names no subsystems; reactions are grouped by the subsystem or pathway that their identifiers have in BiGG, VMH, KEGG or MetaCyc, so a group may be only a fragment of its pathway.

- H+ [extracellular space] + 2 Hydroxymethyl phenol [extracellular space] <-> H+ [cytosol] + 2 Hydroxymethyl phenol [cytosol]. 2  hydroxymethyl phenol transport inout via proton symport, no gene assigned.
- H+ [extracellular space] + 2-Phosphoglycolate [extracellular space] <-> 2-Phosphoglycolate [cytosol] + H+ [cytosol]. 2 Phosphoglycolate transport inout via proton symport, no gene assigned.
- 3'-AMP [extracellular space] + H+ [extracellular space] <-> H+ [cytosol] + 3'-AMP [cytosol]. 3  AMP transport inout via proton symport, no gene assigned.
- 3'-cmp [extracellular space] + H+ [extracellular space] <-> H+ [cytosol] + 3'-cmp [cytosol]. 3  CMP transport in via proton symport, no gene assigned.
- 3'-GMP [extracellular space] + H+ [extracellular space] <-> H+ [cytosol] + 3'-GMP [cytosol]. Guanosine 3  phsophate transport inout via proton symport, no gene assigned.
- 3'-UMP [extracellular space] + H+ [extracellular space] <-> H+ [cytosol] + 3'-UMP [cytosol]. 3  UMP transport in via proton symport, no gene assigned.
- L Arabinitol [extracellular space] <-> L Arabinitol [cytosol]. L arabinitol transport via passive diffusion, no gene assigned.
- Phosphoenolpyruvate [cytosol] + N-Acetyl-D-glucosamine [extracellular space] -> N-Acetyl-D-glucosamine 6-phosphate [cytosol] + Pyruvate [cytosol]. N-Acetyl-D-glucosamine transport via PEP:Pyr PTS, encoded by ptsP and BLT82_RS28355 and BLT82_RS29980.
- Acetyl-cystine-bimane [cytosol] <-> Acetyl-cystine-bimane [extracellular space]. ACYSBMNt, no gene assigned.
- Adenosine [extracellular space] + H+ [extracellular space] -> Adenosine [cytosol] + H+ [cytosol]. Adenosine transport in via proton symport, encoded by BLT82_RS10110.
- ATP [cytosol] + H2O [cytosol] + L-Arabinose [extracellular space] -> ADP [cytosol] + L-Arabinose [cytosol] + H+ [cytosol] + Phosphate [cytosol]. L-arabinose transport via ABC system (EC 3.6.3.17), encoded by BLT82_RS25895 or (BLT82_RS25895 and BLT82_RS28595 and BLT82_RS28600).
- Phosphoenolpyruvate [cytosol] + Arbutin [extracellular space] -> Arbutin 6-phosphate [cytosol] + Pyruvate [cytosol]. Arbutin transport via PEPPyr PTS, encoded by ptsP and BLT82_RS28355 and BLT82_RS28380.
- L-Asparagine [extracellular space] + H+ [extracellular space] <-> L-Asparagine [cytosol] + H+ [cytosol]. L asparagine reversible transport via proton symport, encoded by BLT82_RS21420.
- Beta-Alanine [extracellular space] + H+ [extracellular space] -> Beta-Alanine [cytosol] + H+ [cytosol]. Beta Alanine transport in via proton symport, encoded by BLT82_RS12460.
- Bimane [cytosol] <-> Bimane [extracellular space]. BMNt, no gene assigned.
- Phosphoenolpyruvate [cytosol] + Cellobiose [extracellular space] -> Pyruvate [periplasm] + 6pgg c [cytosol]. Cellobiose transport via PEP:Pyr PTS, no gene assigned.
- ATP [cytosol] + H2O [cytosol] + Choline [extracellular space] -> ADP [cytosol] + Choline [cytosol] + H+ [cytosol] + Phosphate [cytosol]. Choline transport via ABC system, encoded by BLT82_RS35880 and BLT82_RS35885 and BLT82_RS35895 and WP_093662608.1.
- ATP [cytosol] + H2O [cytosol] + Choline sulfate [extracellular space] -> ADP [cytosol] + H+ [cytosol] + Phosphate [cytosol] + Choline sulfate [cytosol]. Choline sulfate transport in via ABC system, no gene assigned.
- Citrate [extracellular space] + H+ [extracellular space] + Nickel [extracellular space] -> Citrate [cytosol] + H+ [cytosol] + Nickel [cytosol]. Citrate transport in via Ni complex, no gene assigned.
- ATP [cytosol] + H2O [cytosol] + L-Carnitine [extracellular space] -> ADP [cytosol] + L-Carnitine [cytosol] + H+ [cytosol] + Phosphate [cytosol]. L-carnitine transport via ABC system, encoded by BLT82_RS35880 and BLT82_RS35885 and BLT82_RS35895 and WP_093662608.1.
- Cytosine [extracellular space] + H+ [extracellular space] -> Cytosine [cytosol] + H+ [cytosol]. Cytosine transport in via proton symport, encoded by BLT82_RS10110.
- Ethanolamine [extracellular space] + H+ [extracellular space] -> Ethanolamine [cytosol] + H+ [cytosol]. Ethanolamine transport inout via proton symport, encoded by eat.
- ATP [cytosol] + H2O [cytosol] + Fe2+ [extracellular space] -> ADP [cytosol] + Fe2+ [cytosol] + H+ [cytosol] + Phosphate [cytosol]. Iron (II) transport via ABC system, encoded by obgE or (BLT82_RS13975 and WP_093658101.1) or (BLT82_RS24520 and BLT82_RS24530 and WP_093658675.1).
- ATP [cytosol] + H2O [cytosol] + Fe3+ [extracellular space] -> ADP [cytosol] + Fe3+ [cytosol] + H+ [cytosol] + Phosphate [cytosol]. Iron (III) transport via ABC system (EC 3.6.3.30), encoded by BLT82_RS13975 and WP_093658101.1.
- ATP [cytosol] + H2O [cytosol] + 2 Citrate [extracellular space] + Fe3+ [extracellular space] -> ADP [cytosol] + 2 Citrate [cytosol] + Fe3+ [cytosol] + H+ [cytosol] + Phosphate [cytosol]. Iron  III  dicitrate transport via ABC system, encoded by BLT82_RS21900 and BLT82_RS21905 and BLT82_RS27030.
- Phosphoenolpyruvate [cytosol] + D-Fructose [extracellular space] -> D-Fructose 1-phosphate [cytosol] + Pyruvate [cytosol]. D-fructose transport via PEP:Pyr PTS, encoded by BLT82_RS18310 or (BLT82_RS18310 and ptsP) or (BLT82_RS18310 and ptsP and BLT82_RS28355).
- D-Fructose [periplasm] + H+ [periplasm] -> D-Fructose [cytosol] + H+ [cytosol]. D-fructose transport in via proton symport (periplasm), encoded by BLT82_RS10100.
- Fumarate [extracellular space] + H+ [extracellular space] <-> Fumarate [cytosol] + H+ [cytosol]. Fumarate reversible transport via symport, encoded by BLT82_RS09310 or BLT82_RS32995.
- D-Galactose [extracellular space] + H+ [extracellular space] -> D-Galactose [cytosol] + H+ [cytosol]. D galactose transport in via proton symport, encoded by BLT82_RS25480.
- Phosphoenolpyruvate [cytosol] + Galactitol [extracellular space] -> Galactitol 1-phosphate [cytosol] + Pyruvate [cytosol]. Galactitol transport via PEP:Pyr PTS, no gene assigned.
- D-Galacturonate [extracellular space] + H+ [extracellular space] <-> D-Galacturonate [cytosol] + H+ [cytosol]. D-galacturonate transport via proton symport, reversible, encoded by WP_093660780.1.
- Phosphoenolpyruvate [cytosol] + D-Glucosamine [extracellular space] -> D-Glucosamine 6-phosphate [cytosol] + Pyruvate [cytosol]. D-glucosamine transport via PEP:Pyr PTS, encoded by ptsP and BLT82_RS28355 and BLT82_RS28360.
- H+ [extracellular space] + D Gluconate [extracellular space] -> H+ [cytosol] + D Gluconate [cytosol]. D gluconate transport via proton symport, encoded by BLT82_RS03965.
- D-Gluconate [extracellular space] + H+ [extracellular space] <-> D-Gluconate [cytosol] + H+ [cytosol]. D-gluconate transport via proton symport, reversible, encoded by BLT82_RS03965.
- Phosphoenolpyruvate [cytosol] + D-Glucose [extracellular space] -> D-Glucose 6-phosphate [cytosol] + Pyruvate [cytosol]. D-glucose transport via PEP:Pyr PTS, encoded by (BLT82_RS28380 and BLT82_RS29985) or (BLT82_RS28380 and BLT82_RS29985 and BLT82_RS29990).
- D-Glucuronate [extracellular space] + H+ [extracellular space] <-> D-Glucuronate [cytosol] + H+ [cytosol]. D-glucuronate transport via proton symport, reversible, encoded by WP_093660780.1.
- ATP [cytosol] + H2O [cytosol] + L-Glutamine [extracellular space] -> ADP [cytosol] + L-Glutamine [cytosol] + H+ [cytosol] + Phosphate [cytosol]. L-glutamine transport via ABC system (EC 3.6.3.21), encoded by BLT82_RS00145 and BLT82_RS00160 and BLT82_RS05825 and BLT82_RS06710.
- ATP [cytosol] + H2O [cytosol] + L-Glutamate [extracellular space] -> ADP [cytosol] + L-Glutamate [cytosol] + H+ [cytosol] + Phosphate [cytosol]. L-glutamate transport via ABC system (EC 3.6.3.21), encoded by BLT82_RS05825 and BLT82_RS05830.
- L-Glutamate [extracellular space] + H+ [extracellular space] <-> L-Glutamate [cytosol] + H+ [cytosol]. L glutamate transport via proton symport  reversible, encoded by BLT82_RS32995.
- ATP [cytosol] + H2O [cytosol] + Beta-1,3/1,4-glucan (Barley, n=6, Glc beta1->3,4 Glc) [extracellular space] -> ADP [cytosol] + H+ [cytosol] + Phosphate [cytosol] + Beta-1,3/1,4-glucan (Barley, n=6, Glc beta1->3,4 Glc) [cytosol]. Glucan transport via ATP transporter, no gene assigned.
- ATP [cytosol] + H2O [cytosol] + Beta-1,3/1,4-glucan (Barley, n=4, Glc beta1->3,4 Glc) [extracellular space] -> ADP [cytosol] + H+ [cytosol] + Phosphate [cytosol] + Beta-1,3/1,4-glucan (Barley, n=4, Glc beta1->3,4 Glc) [cytosol]. Glucan transport via ATP transporter, no gene assigned.
- L-Glutamate [extracellular space] + Sodium [extracellular space] -> L-Glutamate [cytosol] + Sodium [cytosol]. Na+/glutamate symport, encoded by BLT82_RS32995.
- ATP [cytosol] + H2O [cytosol] + Glycine betaine [extracellular space] -> ADP [cytosol] + Glycine betaine [cytosol] + H+ [cytosol] + Phosphate [cytosol]. Glycine betaine transport via ABC system, encoded by BLT82_RS35880 and BLT82_RS35885 and BLT82_RS35895 and WP_093662608.1.
- Glycine betaine [extracellular space] + H+ [extracellular space] <-> Glycine betaine [cytosol] + H+ [cytosol]. Glycine betaine transport via proton symport, reversible, encoded by BLT82_RS23000.
- ATP [cytosol] + H2O [cytosol] + Glycerol 3-phosphate [extracellular space] -> ADP [cytosol] + Glycerol 3-phosphate [cytosol] + H+ [cytosol] + Phosphate [cytosol]. Sn-Glycerol 3-phosphate transport via ABC system (EC 3.6.3.20), encoded by BLT82_RS00445 and BLT82_RS01985 and BLT82_RS25900.
- Glycerol [extracellular space] -> Glycerol [cytosol]. Glycerol transport via uniport (facilitated diffusion), encoded by BLT82_RS21305.
- H+ [periplasm] + Hexadecanoate (n-C16:0) [periplasm] -> H+ [cytosol] + Hexadecanoate (n-C16:0) [cytosol]. Hexadecanoate transport via proton symport, encoded by WP_093652130.1.
- ATP [cytosol] + H2O [cytosol] + Hexanesulfonate [extracellular space] -> ADP [cytosol] + H+ [cytosol] + Phosphate [cytosol] + Hexanesulfonate [cytosol]. Hexanesulfonate transport via ABC system, no gene assigned.
- H+ [extracellular space] + L-Histidine [extracellular space] <-> H+ [cytosol] + L-Histidine [cytosol]. L histidine reversible transport via proton symport, encoded by BLT82_RS17520.
- H+ [extracellular space] + Hydroquinone [extracellular space] <-> H+ [cytosol] + Hydroquinone [cytosol]. Hydroquinone transport inout via proton symport, no gene assigned.
- H+ [extracellular space] + Inosine [extracellular space] -> H+ [cytosol] + Inosine [cytosol]. Inosine transport in via proton symport, encoded by BLT82_RS10110.
- ATP [cytosol] + H2O [cytosol] + Lactose [extracellular space] -> ADP [cytosol] + H+ [cytosol] + Lactose [cytosol] + Phosphate [cytosol]. Lactose transport via ABC system (import), encoded by BLT82_RS12635 and BLT82_RS28595 and BLT82_RS32150.
- L-Lactate [cytosol] + H+ [extracellular space] -> H+ [cytosol] + L-Lactate [extracellular space]. L LACt3, encoded by BLT82_RS29370.
- ATP [cytosol] + H2O [cytosol] + Laminaribiose [extracellular space] -> ADP [cytosol] + H+ [cytosol] + Phosphate [cytosol] + Laminaribiose [cytosol]. Laminoribiose transport via ABC-transporter, no gene assigned.
- L-Lysine [cytosol] + H+ [extracellular space] -> H+ [cytosol] + L-Lysine [extracellular space]. L lysine transport out via proton antiport reversible, encoded by BLT82_RS22315.
- H+ [extracellular space] + L-Malate [extracellular space] <-> H+ [cytosol] + L-Malate [cytosol]. L malate reversible transport via proton symport, encoded by BLT82_RS09310 or BLT82_RS32995.
- ATP [cytosol] + H2O [cytosol] + Maltoheptaose [extracellular space] -> ADP [cytosol] + H+ [cytosol] + Maltoheptaose [cytosol] + Phosphate [cytosol]. MALTHPabc, no gene assigned.
- Phosphoenolpyruvate [cytosol] + D-Mannose [extracellular space] -> D-Mannose 6-phosphate [cytosol] + Pyruvate [cytosol]. D-mannose transport via PEP:Pyr PTS, encoded by WP_093656130.1 or (WP_093656130.1 and ptsP and BLT82_RS28355).
- ATP [cytosol] + H2O [cytosol] + L-Methionine [extracellular space] -> ADP [cytosol] + H+ [cytosol] + L-Methionine [cytosol] + Phosphate [cytosol]. L-methionine transport via ABC system, encoded by (BLT82_RS20715 and BLT82_RS20720 and BLT82_RS20725) or (BLT82_RS20715 and BLT82_RS20720 and ftsE).
- Magnesium [extracellular space] -> Magnesium [cytosol]. Magnesium transport in/out via permease (no H+), encoded by BLT82_RS04625.
- H+ [extracellular space] + Mn2+ [extracellular space] -> H+ [cytosol] + Mn2+ [cytosol]. Manganese transport in via proton symport, encoded by BLT82_RS03980.
- Sodium [cytosol] + 2 H+ [extracellular space] -> 2 H+ [cytosol] + Sodium [extracellular space]. Sodium proton antiporter (H:NA is 2), encoded by nhaA.
- H+ [periplasm] + Undecaprenyl diphosphate galactose-rhamnose-mannose-abequose-acetyl [cytosol] -> H+ [cytosol] + Undecaprenyl diphosphate galactose-rhamnose-mannose-abequose-acetyl [periplasm]. O-antigen unit (O5) translocase, no gene assigned.
- Undecaprenyl diphosphate galactose-rhamnose-mannose-abequose-acetyl [periplasm] -> Undecaprenyl diphosphate galactose-rhamnose-mannose-abequose-acetyl [extracellular space]. O-antigen unit (O5) translocase, no gene assigned.
- ATP [cytosol] + H2O [cytosol] + Phosphate [extracellular space] -> ADP [cytosol] + H+ [cytosol] + 2 Phosphate [cytosol]. Phosphate transport via ABC system (EC 3.6.3.27), encoded by pstB or pstB.
- ATP [cytosol] + H2O [cytosol] + L-Proline [extracellular space] -> ADP [cytosol] + H+ [cytosol] + Phosphate [cytosol] + L-Proline [cytosol]. L-proline transport via ABC system, encoded by BLT82_RS35880 and BLT82_RS35885 and BLT82_RS35895 and WP_093662608.1.
- ATP [cytosol] + H2O [cytosol] + Putrescine [extracellular space] -> ADP [cytosol] + H+ [cytosol] + Phosphate [cytosol] + Putrescine [cytosol]. Putrescine transport via ABC system (EC 3.6.3.31), encoded by BLT82_RS10345 and BLT82_RS10390 and BLT82_RS10395 and BLT82_RS10400.
- H+ [extracellular space] + Raffinose [extracellular space] -> H+ [cytosol] + Raffinose [cytosol]. Raffinose transport in via proton symport, no gene assigned.
- N Ribosylnicotinamide C11H15N2O5 [extracellular space] -> N Ribosylnicotinamide C11H15N2O5 [periplasm]. Nicotinamide riboside transport into periplasm, no gene assigned.
- N Ribosylnicotinamide C11H15N2O5 [periplasm] -> N Ribosylnicotinamide C11H15N2O5 [cytosol]. Nicotinamide riboside transport, encoded by WP_093658200.1 or pnuC.
- Phosphoenolpyruvate [cytosol] + Salicin [extracellular space] -> Pyruvate [cytosol] + Salicin 6-phosphate [cytosol]. Salicin transport via PEP:Pyr PTS, encoded by ptsP and BLT82_RS28355 and BLT82_RS28380.
- H+ [extracellular space] + Shikimate [extracellular space] <-> H+ [cytosol] + Shikimate [cytosol]. SKMt2, encoded by BLT82_RS07945.
- H+ [extracellular space] + Sulfate [extracellular space] -> H+ [cytosol] + Sulfate [cytosol]. Sulfate transport in via proton symport, encoded by BLT82_RS35075.
- ATP [cytosol] + H2O [cytosol] + Spermidine [extracellular space] -> ADP [cytosol] + H+ [cytosol] + Phosphate [cytosol] + Spermidine [cytosol]. Spermidine transport via ABC system (EC 3.6.3.31), encoded by BLT82_RS10345 and BLT82_RS10390 and BLT82_RS10395 and BLT82_RS10400.
- Sulfur [extracellular space] <-> Sulfur [cytosol]. Sulfur diffusion, spontaneous (no gene).
- ATP [cytosol] + H2O [cytosol] + Sulfate [extracellular space] -> ADP [cytosol] + H+ [cytosol] + Phosphate [cytosol] + Sulfate [cytosol]. Sulfate transport via ABC system (EC 3.6.3.25), encoded by BLT82_RS06055.
- H+ [extracellular space] + L-Threonine [extracellular space] <-> H+ [cytosol] + L-Threonine [cytosol]. L threonine reversible transport via proton symport, encoded by BLT82_RS31155.
- ATP [cytosol] + H2O [cytosol] + Thiosulfate [extracellular space] -> ADP [cytosol] + H+ [cytosol] + Phosphate [cytosol] + Thiosulfate [cytosol]. Thiosulfate transport via ABC system (EC 3.6.3.25), encoded by BLT82_RS06055.
- H+ [extracellular space] + Uracil [extracellular space] -> H+ [cytosol] + Uracil [cytosol]. Uracil transport in via proton symport, encoded by BLT82_RS03060 or BLT82_RS23870.
- H+ [extracellular space] + Urate [extracellular space] <-> H+ [cytosol] + Urate [cytosol]. Urate permease, encoded by WP_093652235.1.
- H+ [extracellular space] + Xanthine [extracellular space] -> H+ [cytosol] + Xanthine [cytosol]. Xanthine transport in via proton symport, encoded by WP_093652235.1.
- ATP [cytosol] + H2O [cytosol] + Xylotriose [extracellular space] -> ADP [cytosol] + H+ [cytosol] + Phosphate [cytosol] + Xylotriose [cytosol]. Xylotriose ABC transport, no gene assigned.
- ATP [cytosol] + H2O [cytosol] + D-Xylose [extracellular space] -> ADP [cytosol] + H+ [cytosol] + Phosphate [cytosol] + D-Xylose [cytosol]. D-xylose transport via ABC system, encoded by BLT82_RS01185 and BLT82_RS14810 and BLT82_RS27710.
- ATP [cytosol] + H2O [cytosol] + Xylobiose [extracellular space] -> ADP [cytosol] + H+ [cytosol] + Phosphate [cytosol] + Xylobiose [cytosol]. Xylobiose ABC transport, no gene assigned.
- ATP [cytosol] + Calcium [cytosol] + H2O [cytosol] -> ADP [cytosol] + H+ [cytosol] + Phosphate [cytosol] + Calcium [extracellular space]. Calcium efflux  via ABC system (EC 3.6.3, 3.6.3.8), encoded by WP_093658697.1.
- Calcium [cytosol] + H+ [extracellular space] <-> H+ [cytosol] + Calcium [extracellular space]. Calcium transport inout via proton antiporter, encoded by BLT82_RS05955.
- Calcium [extracellular space] + Citrate [extracellular space] + H+ [extracellular space] -> Calcium [cytosol] + Citrate [cytosol] + H+ [cytosol]. Citrate transport in via Ca complex, encoded by BLT82_RS21620.
- Cadmium [cytosol] + H+ [extracellular space] + Potassium [extracellular space] -> H+ [cytosol] + Potassium [cytosol] + Cadmium [extracellular space]. Cadminum transport out via antiport, encoded by BLT82_RS25950.
- Potassium [cytosol] + Sodium [extracellular space] -> Sodium [cytosol] + Potassium [extracellular space]. NAKtr, encoded by BLT82_RS11020.
- ATP [cytosol] + H2O [cytosol] + Potassium [extracellular space] -> ADP [cytosol] + H+ [cytosol] + Potassium [cytosol] + Phosphate [cytosol]. Potassium ABC transporter (EC 3.6.3.12), encoded by kdpC and kdpB and kdpA.
- Potassium [extracellular space] -> Potassium [cytosol]. Potassium transport via uniport (facilitated diffusion), encoded by WP_093656681.1.
- Zinc [cytosol] + H+ [extracellular space] + Potassium [extracellular space] -> H+ [cytosol] + Potassium [cytosol] + Zinc [extracellular space]. Zinc transport out via antiport, encoded by BLT82_RS25950.
- ATP [cytosol] + H2O [cytosol] + Zinc [extracellular space] -> ADP [cytosol] + H+ [cytosol] + Phosphate [cytosol] + Zinc [cytosol]. Zinc transport via ABC system (EC 3.6.3.5), encoded by BLT82_RS11360 and BLT82_RS20410 and WP_093656851.1.
- ATP [cytosol] + H2O [cytosol] + Co2+ [extracellular space] -> ADP [cytosol] + Co2+ [cytosol] + H+ [cytosol] + Phosphate [cytosol]. Cobalt transport via ABC system, encoded by BLT82_RS06160 and cbiQ and BLT82_RS06170.
- Co2+ [cytosol] <-> Co2+ [extracellular space]. Cobalt (Co+2) transport via diffusion (extracellular to cytoplasm), encoded by BLT82_RS04625.
- ATP [cytosol] + H2O [cytosol] + Cu2+ [extracellular space] -> ADP [cytosol] + Cu2+ [cytosol] + H+ [cytosol] + Phosphate [cytosol]. Copper transport via ABC system (EC 3.6.3.4), encoded by BLT82_RS02500.
- ATP [cytosol] + Cu2+ [cytosol] + H2O [cytosol] -> ADP [cytosol] + H+ [cytosol] + Phosphate [cytosol] + Cu2+ [extracellular space]. Copper export via ATPase (EC 3.6.3.4), encoded by BLT82_RS02500 or BLT82_RS16620 or BLT82_RS30730.

Genes: ptsP, BLT82_RS28355, BLT82_RS29980, BLT82_RS10110, BLT82_RS25895, BLT82_RS28595, BLT82_RS28600, BLT82_RS28380, BLT82_RS21420, BLT82_RS12460, WP_093658697.1, BLT82_RS05955, BLT82_RS25950, BLT82_RS35880, BLT82_RS35885, BLT82_RS35895, WP_093662608.1, BLT82_RS21620, BLT82_RS06160, cbiQ, BLT82_RS06170, BLT82_RS04625, BLT82_RS02500, BLT82_RS16620, BLT82_RS30730, eat, obgE, BLT82_RS13975, WP_093658101.1, BLT82_RS24520, BLT82_RS24530, WP_093658675.1, BLT82_RS21900, BLT82_RS21905, BLT82_RS27030, BLT82_RS18310, BLT82_RS10100, BLT82_RS09310, BLT82_RS32995, BLT82_RS25480, WP_093660780.1, BLT82_RS28360, BLT82_RS03965, BLT82_RS29985, BLT82_RS29990, BLT82_RS00145, BLT82_RS00160, BLT82_RS05825, BLT82_RS06710, BLT82_RS05830, BLT82_RS23000, BLT82_RS00445, BLT82_RS01985, BLT82_RS25900, BLT82_RS21305, WP_093652130.1, BLT82_RS17520, kdpC, kdpB, kdpA, WP_093656681.1, BLT82_RS12635, BLT82_RS32150, BLT82_RS29370, BLT82_RS22315, WP_093656130.1, BLT82_RS20715, BLT82_RS20720, BLT82_RS20725, ftsE, BLT82_RS03980, BLT82_RS11020, nhaA, pstB, BLT82_RS10345, BLT82_RS10390, BLT82_RS10395, BLT82_RS10400, WP_093658200.1, pnuC, BLT82_RS07945, BLT82_RS35075, BLT82_RS06055, BLT82_RS31155, BLT82_RS03060, BLT82_RS23870, WP_093652235.1, BLT82_RS01185, BLT82_RS14810, BLT82_RS27710, BLT82_RS11360, BLT82_RS20410, WP_093656851.1

Subsystem: Transport